A KEGG organism pathway
Organism: Chromobacterium vaccinii (Prokaryotes > Bacteria > Betaproteobacteria > Chromobacterium)
Projected from a reference pathway through KEGG orthologs, so not all of it need apply to this organism.
Only part of this genome's gene assignments is listed here.

## Reaction sequence 1
(1) D-Fructose 6-phosphate + D-Glyceraldehyde 3-phosphate <=> D-Erythrose 4-phosphate + D-Xylulose 5-phosphate (R01067, EC 2.2.1.1). Catalysed by transketolase: BKX93_14465.
(2) D-Erythrose 4-phosphate + D-Fructose 6-phosphate <=> Sedoheptulose 7-phosphate + D-Glyceraldehyde 3-phosphate. Sedoheptulose 7-phosphate + D-Glyceraldehyde 3-phosphate <=> D-Erythrose 4-phosphate + D-Fructose 6-phosphate (R08575, EC 2.2.1.2). Catalysed by transaldolase: BKX93_12520.
(3) Sedoheptulose 7-phosphate + D-Glyceraldehyde 3-phosphate <=> D-Ribose 5-phosphate + D-Xylulose 5-phosphate (R01641, EC 2.2.1.1). Catalysed by transketolase: BKX93_14465.
(4) D-Xylulose 5-phosphate <=> D-Ribulose 5-phosphate. D-Ribulose 5-phosphate <=> D-Xylulose 5-phosphate (R01529, EC 5.1.3.1). Catalysed by ribulose-phosphate 3-epimerase: BKX93_00870.
(5) D-Ribulose 5-phosphate <=> D-Ribose 5-phosphate. D-Ribose 5-phosphate <=> D-Ribulose 5-phosphate (R01056, EC 5.3.1.6). Catalysed by ribose 5-phosphate isomerase A: BKX93_19220.

## Reaction sequence 2
(1) beta-D-Glucose 6-phosphate => D-Glucono-1,5-lactone 6-phosphate. beta-D-Glucose 6-phosphate + NADP+ <=> D-Glucono-1,5-lactone 6-phosphate + NADPH + H+ (R02736, EC 1.1.1.363, 1.1.1.49). Catalysed by glucose-6-phosphate 1-dehydrogenase: BKX93_14710.
(2) D-Glucono-1,5-lactone 6-phosphate => 6-Phospho-D-gluconate. D-Glucono-1,5-lactone 6-phosphate + H2O <=> 6-Phospho-D-gluconate (R02035, EC 3.1.1.31). Catalysed by 6-phosphogluconolactonase: BKX93_14705.
(3) 6-Phospho-D-gluconate => 2-Dehydro-3-deoxy-6-phospho-D-gluconate. 6-Phospho-D-gluconate <=> 2-Dehydro-3-deoxy-6-phospho-D-gluconate + H2O (R02036, EC 4.2.1.12). Catalysed by phosphogluconate dehydratase: BKX93_14715.
(4) 2-Dehydro-3-deoxy-6-phospho-D-gluconate <=> D-Glyceraldehyde 3-phosphate + Pyruvate (R05605, EC 4.1.2.14). Catalysed by 2-dehydro-3-deoxyphosphogluconate aldolase / (4S)-4-hydroxy-2-oxoglutarate aldolase: BKX93_14720.

## Reaction sequence 3 (genes listed for only part of it)
(1) beta-D-Glucose 6-phosphate => D-Glucono-1,5-lactone 6-phosphate. Reaction R02736 (BKX93_14710), as in step 1 of reaction sequence 2. Alternatively: beta-D-Glucose 6-phosphate + NAD+ <=> D-Glucono-1,5-lactone 6-phosphate + NADH + H+ (R10907, EC 1.1.1.363). Catalysed by glucose-6-phosphate 1-dehydrogenase: BKX93_14710.
(2) D-Glucono-1,5-lactone 6-phosphate => 6-Phospho-D-gluconate. Reaction R02035 (BKX93_14705), as in step 2 of reaction sequence 2.
(3) 6-Phospho-D-gluconate => D-Ribulose 5-phosphate. Reaction R01528 or R10221.
(4) D-Ribulose 5-phosphate <=> D-Xylulose 5-phosphate. Reaction R01529 (BKX93_00870), as in step 4 of reaction sequence 1.
(5) From the product of step 3: D-Ribulose 5-phosphate <=> D-Ribose 5-phosphate. Reaction R01056 (BKX93_19220), as in step 5 of reaction sequence 1.
(6) D-Ribose 5-phosphate + D-Xylulose 5-phosphate <=> Sedoheptulose 7-phosphate + D-Glyceraldehyde 3-phosphate. Reaction R01641 (BKX93_14465), as in step 3 of reaction sequence 1.
(7) Sedoheptulose 7-phosphate + D-Glyceraldehyde 3-phosphate <=> D-Erythrose 4-phosphate + D-Fructose 6-phosphate. Reaction R08575 (BKX93_12520), as in step 2 of reaction sequence 1.
(8) D-Erythrose 4-phosphate + D-Xylulose 5-phosphate <=> D-Fructose 6-phosphate + D-Glyceraldehyde 3-phosphate. Reaction R01067 (BKX93_14465), as in step 1 of reaction sequence 1.
(9) D-Fructose 6-phosphate <=> alpha-D-Glucose 6-phosphate. alpha-D-Glucose 6-phosphate <=> D-Fructose 6-phosphate (R13199, EC 5.3.1.9). Catalysed by glucose-6-phosphate isomerase: BKX93_02405, BKX93_14690.
(10) alpha-D-Glucose 6-phosphate <=> beta-D-Glucose 6-phosphate (R02739, EC 5.3.1.9). Catalysed by glucose-6-phosphate isomerase: BKX93_02405, BKX93_14690.

## Reaction sequence 4 (genes listed for only part of it)
(1) D-Ribulose 5-phosphate + Formaldehyde <=> D-arabino-Hex-3-ulose 6-phosphate. Reaction R05338.
(2) D-arabino-Hex-3-ulose 6-phosphate <=> D-Fructose 6-phosphate. Reaction R05339.
(3) D-Fructose 6-phosphate => D-Fructose 1,6-bisphosphate. ATP + D-Fructose 6-phosphate <=> ADP + D-Fructose 1,6-bisphosphate (R00756, EC 2.7.1.11). Catalysed by ATP-dependent phosphofructokinase / diphosphate-dependent phosphofructokinase: BKX93_21935.
(4) D-Fructose 1,6-bisphosphate <=> D-Glyceraldehyde 3-phosphate. D-Fructose 1,6-bisphosphate <=> Glycerone phosphate + D-Glyceraldehyde 3-phosphate (R01068, EC 4.1.2.13). Catalysed by fructose-bisphosphate aldolase, class II: BKX93_14485.

## Further reactions
  D-Ribose 5-phosphate <=> 5-Phospho-alpha-D-ribose 1-diphosphate. ATP + D-Ribose 5-phosphate <=> AMP + 5-Phospho-alpha-D-ribose 1-diphosphate (R01049, EC 2.7.6.1). Catalysed by ribose-phosphate pyrophosphokinase: BKX93_17240.
  D-Fructose 6-phosphate <=> D-Fructose 1,6-bisphosphate. Diphosphate + D-Fructose 6-phosphate <=> Orthophosphate + D-Fructose 1,6-bisphosphate (R00764, EC 2.7.1.90). Catalysed by ATP-dependent phosphofructokinase / diphosphate-dependent phosphofructokinase: BKX93_21935.
  D-Fructose 1,6-bisphosphate => D-Fructose 6-phosphate. D-Fructose 1,6-bisphosphate + H2O <=> D-Fructose 6-phosphate + Orthophosphate (R00762, EC 3.1.3.11). Catalysed by fructose-1,6-bisphosphatase I: BKX93_02640.
  alpha-D-Glucose 6-phosphate <=> beta-D-Fructose 6-phosphate (R02740, EC 5.3.1.9). Catalysed by glucose-6-phosphate isomerase: BKX93_02405, BKX93_14690.
  D-Gluconic acid => 6-Phospho-D-gluconate. ATP + D-Gluconic acid <=> ADP + 6-Phospho-D-gluconate (R01737, EC 2.7.1.12). Catalysed by gluconokinase: BKX93_05480.
  D-Gluconic acid => 2-Keto-D-gluconic acid. D-Gluconic acid + FAD <=> 2-Keto-D-gluconic acid + FADH2 (R01741, EC 1.1.99.3). Catalysed by gluconate 2-dehydrogenase (acceptor) , cytochrome c subunit: BKX93_05985.
  D-Glycerate => 2-Phospho-D-glycerate. D-Glycerate + ATP <=> 2-Phospho-D-glycerate + ADP (R08572, EC 2.7.1.165). Catalysed by glycerate 2-kinase: BKX93_09150.
  D-Ribose <=> D-Ribose 5-phosphate. ATP + D-Ribose <=> ADP + D-Ribose 5-phosphate (R01051, EC 2.7.1.15). Catalysed by ribokinase: BKX93_05830.
  alpha-D-Ribose 1-phosphate <=> D-Ribose 5-phosphate (R01057, EC 5.4.2.2, 5.4.2.7). Catalysed by phosphopentomutase: BKX93_09345; phosphomannomutase / phosphoglucomutase: BKX93_00825.
  2-Deoxy-D-ribose 1-phosphate <=> 2-Deoxy-D-ribose 5-phosphate (R02749, EC 5.4.2.7). Catalysed by phosphopentomutase: BKX93_09345.
  2-Deoxy-D-ribose 5-phosphate <=> D-Glyceraldehyde 3-phosphate. 2-Deoxy-D-ribose 5-phosphate <=> D-Glyceraldehyde 3-phosphate + Acetaldehyde (R01066, EC 4.1.2.4). Catalysed by deoxyribose-phosphate aldolase: BKX93_09355.
  Deoxyribose <=> 2-Deoxy-D-ribose 5-phosphate. 2-Deoxy-D-ribose 5-phosphate + ADP <=> Deoxyribose + ATP (R02750, EC 2.7.1.15). Catalysed by ribokinase: BKX93_05830.
  D-Ribose 1,5-bisphosphate => 5-Phospho-alpha-D-ribose 1-diphosphate. D-Ribose 1,5-bisphosphate + ATP <=> 5-Phospho-alpha-D-ribose 1-diphosphate + ADP (R06836, EC 2.7.4.23). Catalysed by ribose 1,5-bisphosphokinase: BKX93_22480.

Name of this pathway: Pentose phosphate pathway - Chromobacterium vaccinii
KEGG pathway cvc00030
Class: Metabolism > Carbohydrate metabolism

## Modules complete in this genome
  PRPP biosynthesis, ribose-5P => PRPP (M00005)
  Pentose phosphate pathway, non-oxidative phase, fructose-6P => ribose-5P (M00007)
  Entner-Doudoroff pathway, glucose-6P => glyceraldehyde-3P + pyruvate (M00008)
